Pathway: Protein export - Lactiplantibacillus argentoratensis
KEGG pathway larg03060
Organism: Lactiplantibacillus argentoratensis (Prokaryotes > Bacteria > Bacilli > Lactiplantibacillus)
The steps and any description are KEGG's general ones. This genome's genes are matched to them by orthology.
Class: Genetic Information Processing > Folding, sorting and degradation

Genes
* secY (LPA65_04255): preprotein translocase subunit SecY [K03076]
* secE (LPA65_02665): preprotein translocase subunit SecE [K03073]
* secG (LPA65_03180): preprotein translocase subunit SecG [K03075]
* yajC (LPA65_09280): preprotein translocase subunit YajC [K03210]
* yidC (LPA65_06125): membrane protein insertase YidC [K03217]
* yidC (LPA65_15370): membrane protein insertase YidC [K03217]
* secA (LPA65_02925): preprotein translocase subunit SecA [K03070; EC 7.4.2.8]
* LPA65_06515: signal recognition particle protein [K03106; EC 3.6.5.4]
* ffs (LPA65_02750): signal recognition particle sRNA small type [K01983]
* ftsY (LPA65_06505): signal recognition particle-docking protein FtsY [K03110]
* lepB (LPA65_12385): signal peptidase I [K03100; EC 3.4.21.89]
* lepB (LPA65_15340): signal peptidase I [K03100; EC 3.4.21.89]
* LPA65_07115: signal peptidase II [K03101; EC 3.4.23.36]
